Kievitone biosynthesis

Organism: Selaginella moellendorffii
Source: Plant Reactome R-SMO-1119569

Inferred computationally, by protein orthology, from the curated rice pathway; names of forms and residue numbers follow that pathway's proteins.

Parent pathway: Secondary metabolism

Steps:

(1) 2'-hydroxygenistein+dimethylallyl-PP->2,3-dehydrokievitone+diphosphate
Inputs: 2'-hydroxygenistein + DMAPP
Outputs: 2,3-dehydrokievitone + PPi
Compartment: cytosol
Catalyst: Homologues of polyprenyl synthetase (LOC_OS01G50760.1) [plastid stroma], dimethylallyltranstransferase activity (EC 2.5.1.1)
Where:
  DMAPP = prenyl diphosphate
  Homologues of polyprenyl synthetase (LOC_OS01G50760.1) = any of LOC9663301, LOC9657472, SELMODRAFT_236261, LOC9637268

Genes (4): LOC9637268, LOC9657472, LOC9663301, SELMODRAFT_236261